Pathway: C5-Branched dibasic acid metabolism - Salinimonas marina
KEGG pathway smaa00660
Organism: Salinimonas marina (Prokaryotes > Bacteria > other Gammaproteobacteria > Salinimonas)
Derived from the reference map by orthology, which does not show that the pathway is active here.
Only part of this genome's gene assignments is listed here.
Class: Metabolism > Carbohydrate metabolism

[Isoleucine biosynthesis, pyruvate => 2-oxobutanoate (module M00535, partly present)]
1) Pyruvate => (R)-2-Methylmalate. Reaction R07399.
2) (R)-2-Methylmalate <=> 2-Methylmaleate. (R)-2-Methylmalate <=> 2-Methylmaleate + H2O (R03896, EC 4.2.1.35). Catalysed by 3-isopropylmalate/(R)-2-methylmalate dehydratase large subunit: leuC (IT774_13070); 3-isopropylmalate/(R)-2-methylmalate dehydratase small subunit: leuD (IT774_13075).
3) 2-Methylmaleate <=> D-erythro-3-Methylmalate. 2-Methylmaleate + H2O <=> D-erythro-3-Methylmalate (R03898, EC 4.2.1.35). Catalysed by 3-isopropylmalate/(R)-2-methylmalate dehydratase large subunit: leuC; 3-isopropylmalate/(R)-2-methylmalate dehydratase small subunit: leuD.
4) D-erythro-3-Methylmalate <=> 2-Oxobutanoate. 2-Oxobutanoate + CO2 + NADH + H+ <=> D-erythro-3-Methylmalate + NAD+ (R00994, EC 1.1.1.85). Catalysed by 3-isopropylmalate dehydrogenase: leuB (IT774_13065).

[Further reactions]
  Pyruvate => (S)-2-Acetolactate. (S)-2-Acetolactate + CO2 <=> 2 Pyruvate (R00226, EC 2.2.1.6). Catalysed by acetolactate synthase I/II/III large subunit: IT774_01135, IT774_14975; acetolactate synthase I/III small subunit: ilvN (IT774_14970).
  Itaconate <=> Itaconyl-CoA. ATP + Itaconate + CoA <=> ADP + Orthophosphate + Itaconyl-CoA (R02404, EC 6.2.1.5). Catalysed by succinyl-CoA synthetase alpha subunit: sucD (IT774_08630); succinyl-CoA synthetase beta subunit: sucC (IT774_08635).
